PHAs Metabolism in Dasania marina DSM 21967
Subsystem of EMBL GEMs Dasania marina DSM 21967, a genome-scale metabolic model of Dasania marina DSM 21967. It holds 10 reactions and 1 gene.
The model file names no subsystems; reactions are grouped by the subsystem or pathway that their identifiers have in BiGG, VMH, KEGG or MetaCyc, so a group may be only a fragment of its pathway.

1. 3 Hydroxyacyl ACPCoA Transacylase (3HAACOAT100)
   (R)-3-Hydroxydecanoyl-[acyl-carrier protein] + Coenzyme A <-> Acyl carrier protein + (R)-Hydroxydecanoyl-CoA  (cytosol)

2. 3 Hydroxyacyl ACPCoA Transacylase (3HAACOAT120)
   (R)-3-Hydroxydodecanoyl-[acyl-carrier protein] + Coenzyme A <-> Acyl carrier protein + (R)-3-Hydroxydodecanoyl-CoA  (cytosol)

3. 3 Hydroxyacyl ACPCoA Transacylase (3HAACOAT140)
   (R)-3-Hydroxytetradecanoyl-[acyl-carrier protein] + Coenzyme A <-> Acyl carrier protein + (R)-3-hydroxytetradecanoyl-coa  (cytosol)

4. 3 Hydroxyacyl ACPCoA Transacylase (3HAACOAT60)
   (R)-3-Hydroxyhexanoyl-[acyl-carrier protein] + Coenzyme A <-> Acyl carrier protein + (R)-Hydroxyhexanoyl-CoA  (cytosol)

5. 3 Hydroxyacyl ACPCoA Transacylase (3HAACOAT80)
   (R)-3-Hydroxyoctanoyl-[acyl-carrier protein] + Coenzyme A <-> Acyl carrier protein + (R)-Hydroxyoctanoyl-CoA  (cytosol)

6. 3R  3 Hydroxyacyl CoANADP oxidoreductase (RHACOAR80), EC 1.1.1.36
   3-Oxooctanoyl-CoA + H+ + Nicotinamide adenine dinucleotide phosphate - reduced <-> Nicotinamide adenine dinucleotide phosphate + (R)-Hydroxyoctanoyl-CoA  (cytosol)
   Genes: WP_026244605.1

7. 3R  3 Hydroxyacyl CoANADP oxidoreductase (RHACOAR60), EC 1.1.1.36
   3-Oxohexanoyl-CoA + H+ + Nicotinamide adenine dinucleotide phosphate - reduced <-> Nicotinamide adenine dinucleotide phosphate + (R)-Hydroxyhexanoyl-CoA  (cytosol)
   Genes: WP_026244605.1

8. 3R  3 Hydroxyacyl CoANADP oxidoreductase (RHACOAR140), EC 1.1.1.36
   3-Oxotetradecanoyl-CoA + H+ + Nicotinamide adenine dinucleotide phosphate - reduced <-> Nicotinamide adenine dinucleotide phosphate + (R)-3-hydroxytetradecanoyl-coa  (cytosol)
   Genes: WP_026244605.1

9. R  Hydroxyacyl CoANADP oxidoreductase (RHACOAR120)
   3-Oxododecanoyl-CoA + H+ + Nicotinamide adenine dinucleotide phosphate - reduced <-> Nicotinamide adenine dinucleotide phosphate + (R)-3-Hydroxydodecanoyl-CoA  (cytosol)
   Genes: WP_026244605.1

10. 3R  3 Hydroxyacyl CoANADP oxidoreductase (RHACOAR100), EC 1.1.1.36
   3-Oxodecanoyl-CoA + H+ + Nicotinamide adenine dinucleotide phosphate - reduced <-> Nicotinamide adenine dinucleotide phosphate + (R)-Hydroxydecanoyl-CoA  (cytosol)
   Genes: WP_026244605.1